ABC transporters - Pseudoxanthomonas sp. SE1
KEGG pathway psse02010
Organism: Pseudoxanthomonas sp. SE1 (Prokaryotes > Bacteria > other Gammaproteobacteria > Pseudoxanthomonas)
Genes are placed on KEGG's reference pathway by orthology. The organism may not use every step.
Only part of this genome's gene assignments is listed here.
Class: Environmental Information Processing > Membrane transport

The ATP-binding cassette (ABC) transporters form one of the largest known protein families, and are widespread in bacteria, archaea, and eukaryotes. They couple ATP hydrolysis to active transport of a wide variety of substrates such as ions, sugars, lipids, sterols, peptides, proteins, and drugs. The structure of a prokaryotic ABC transporter usually consists of three components; typically two integral membrane proteins each having six transmembrane segments, two peripheral proteins that bind and hydrolyze ATP, and a periplasmic (or lipoprotein) substrate-binding protein. Many of the genes for the three components form operons as in fact observed in many bacterial and archaeal genomes. On the other hand, in a typical eukaryotic ABC transporter, the membrane spanning protein and the ATP-binding protein are fused, forming a multi-domain protein with the membrane-spanning domain (MSD) and the nucleotide-binding domain (NBD).

## Interactions and regulation (reference wiring, genes placed by orthology)
Sulfate/Thiosulfate is linked to the complex of OY559_14475 [cysA] + cysT (relation type not given).
Orthophosphate is linked to the complex of pstB + pstA + pstC + pstS (relation type not given).
Lipopolysaccharide is linked to the complex of OY559_03480 [wzt] + OY559_03475 [wzm] (relation type not given).
Sodium cation is linked to OY559_19710 [natA] (relation type not given).
Molybdate is linked to the complex of OY559_16215 [modC] + modA (relation type not given).
Lipoprotein is linked to OY559_12070 [lolC_E_F] (relation type not given).
Putrescine is linked to potA (relation type not given).
Lipopolysaccharide is linked to the complex of lptB + lptG + lptF (relation type not given).
Heme is linked to the complex of ccmA + ccmB (relation type not given).
Maltose/Maltodextrin is linked to ugpC (relation type not given).
Galactose oligosaccharide/Cyclomaltodextrin/Maltodextrin is linked to ugpC (relation type not given).
Melibiose/Raffinose/Isomaltotriose is linked to ugpC (relation type not given).
Mannitol/D-Sorbitol is linked to ugpC (relation type not given).
Sucrose/Maltose/alpha,alpha-Trehalose is linked to ugpC (relation type not given).
Cellobiose is linked to ugpC (relation type not given).
alpha-1,5-L-Arabinobiose/alpha-1,5-L-Arabinotriose/alpha-1,5-L-Arabinotetraose is linked to ugpC (relation type not given).
Chitobiose is linked to ugpC (relation type not given).
Phospholipid is linked to OY559_00265 [mlaC] (relation type not given).
D-Glucose/D-Mannose is linked to ugpC (relation type not given).

## Genes
OY559_16215: ATP-binding cassette domain-containing protein [K02017; EC 7.3.2.5]
modA (OY559_16205): molybdate transport system substrate-binding protein [K02020]
pstB (OY559_05765): (GenBank) phosphate ABC transporter ATP-binding protein PstB [K02036; EC 7.3.2.1]
pstC (OY559_05775): phosphate transport system permease protein [K02037]
pstA (OY559_05770): phosphate transport system permease protein [K02038]
pstS (OY559_05780): phosphate transport system substrate-binding protein [K02040]
pstS (OY559_05785): phosphate transport system substrate-binding protein [K02040]
OY559_14475: sulfate/molybdate ABC transporter ATP-binding protein [K02045; EC 7.3.2.3]
cysT (OY559_14485): sulfate/thiosulfate transport system permease protein [K02046]
ccmA (OY559_12290): (GenBank) heme ABC exporter ATP-binding protein CcmA [K02193; EC 7.6.2.5]
ccmB (OY559_12295): heme exporter protein B [K02194]
lptB (OY559_04430): (GenBank) LPS export ABC transporter ATP-binding protein [K06861; EC 7.5.2.5]
lptF (OY559_03650): lipopolysaccharide export system permease protein [K07091]
OY559_00265: ABC transporter substrate-binding protein [K07323]
OY559_03475: ABC transporter permease [K09690]
OY559_03480: ABC transporter ATP-binding protein [K09691; EC 7.5.2.14]
OY559_19710: ATP-binding cassette domain-containing protein [K09697; EC 7.2.2.4]
OY559_12070: lipoprotein-releasing ABC transporter permease subunit [K09808]
ftsX (OY559_18725): cell division transport system permease protein [K09811]
ftsE (OY559_18730): cell division transport system ATP-binding protein [K09812]
ugpC (OY559_11740): multiple sugar transport system ATP-binding protein [K10112; EC 7.5.2.-]
potA (OY559_06275): (GenBank) polyamine ABC transporter ATP-binding protein [K11076; EC 7.6.2.16]
msbA (OY559_11970): (GenBank) lipid A export permease/ATP-binding protein MsbA [K11085; EC 7.5.2.6]
lptG (OY559_03655): lipopolysaccharide export system permease protein [K11720]
cydC (OY559_17955): ATP-binding cassette, subfamily C, bacterial CydC [K16012]
cydD (OY559_17950): ATP-binding cassette, subfamily C, bacterial CydD [K16013]
OY559_14490: sulfate ABC transporter substrate-binding protein [K23163]
